# Carbohydrate metabolism > starch metabolism > degradation > dephosphorylation

Organism: Fragaria vesca
Source: MapMan bin assignment (PLAZA 5.0)

Carbohydrate metabolism > starch metabolism > degradation > dephosphorylation > phosphoglucan phosphatase (SEX4) (1):
- FvH4_7g06850

Carbohydrate metabolism > starch metabolism > degradation > dephosphorylation > phosphoglucan phosphatase (LSF2) (1):
FvH4_7g25650

Carbohydrate metabolism > starch metabolism > degradation > dephosphorylation > alpha-amylase-binding scaffold protein (LSF1) (1):
FvH4_6g50790

Identifier: 3.2.3.2
Parent bin: Carbohydrate metabolism > starch metabolism > degradation
Child terms with annotated genes: Carbohydrate metabolism > starch metabolism > degradation > dephosphorylation > phosphoglucan phosphatase (SEX4) (1); Carbohydrate metabolism > starch metabolism > degradation > dephosphorylation > phosphoglucan phosphatase (LSF2) (1); Carbohydrate metabolism > starch metabolism > degradation > dephosphorylation > alpha-amylase-binding scaffold protein (LSF1) (1)
